RNA biosynthesis > transcriptional regulation > Homeobox  transcription factor superfamily > transcription factor (zf-HD)
Arabidopsis thaliana, MapMan bin assignment (MapMan store resource 532)

Identifier: 15.5.3.12
Parent bin: RNA biosynthesis > transcriptional regulation > Homeobox  transcription factor superfamily

Genes assigned to this bin (17):
HB30, ZFHD1, MIF2, HB27, MIF1, HB22, HB34, HB33, HB31, HB26, HB23, HB32, HB25, HB28, HB21, HB24, MIF3
